unsaturated, even numbered fatty acid β-oxidation

Organism: Salvia miltiorrhiza Bunge
Source: RedsageCyc enzyme list, placed on PMN pathways by enzyme name (computationally predicted pathway/genome database)

Reaction steps:
1. a 2,3,4-saturated (3R)-3-hydroxyacyl-CoA <=> a 2,3,4-saturated (3S)-3-hydroxyacyl-CoA (EC 5.1.2.3; OHBUTYRYL-COA-EPIM-RXN)
   enzyme: 3-hydroxybutyryl-CoA epimerase, encoded by SMIL_00023576
2. a 2,3,4-saturated (3R)-3-hydroxyacyl-CoA => a (2E)-2-enoyl-CoA + H2O (EC 4.2.1.119; RXN-7699)
   enzyme: D-specific enoyl-CoA hydratase, encoded by SMIL_00018229, SMIL_00027781, SMIL_00000482, SMIL_00017489, SMIL_00007171, SMIL_00007172
3. a (2E,4Z)-2,4-dienoyl-CoA + NADPH + H+ => a (3E)-3-enoyl-CoA + NADP+ (EC 1.3.1.124; RXN-7835)
   enzyme: 2,4-dienoyl-CoA reductase, encoded by SMIL_00025650, SMIL_00018170, SMIL_00026672
4. a (3E)-3-enoyl-CoA <=> a (2E)-2-enoyl-CoA (EC 5.3.3.8; RXN-7836)
   enzyme: enoyl-CoA isomerase, encoded by SMIL_00010512, SMIL_00012007, SMIL_00012008, SMIL_00023576, SMIL_00028725, SMIL_00011347
5. a (2E)-2-enoyl-CoA + H2O <=> a 2,3,4-saturated (3S)-3-hydroxyacyl-CoA (EC 4.2.1.17; ENOYL-COA-HYDRAT-RXN)
   enzyme: enoyl-CoA hydratase, encoded by SMIL_00023266, SMIL_00018167, SMIL_00023576, SMIL_00004376
   follows step 2

Genes (18): SMIL_00023576, SMIL_00018229, SMIL_00027781, SMIL_00000482, SMIL_00017489, SMIL_00007171, SMIL_00007172, SMIL_00025650, SMIL_00018170, SMIL_00026672, SMIL_00010512, SMIL_00012007, SMIL_00012008, SMIL_00028725, SMIL_00011347, SMIL_00023266, SMIL_00018167, SMIL_00004376

Identifier: PWY-5138
Synonyms: fatty acid β-oxidation IV (unsaturated, even number)
Pathway class: Fatty Acid Degradation
Evidence in the reference record: computational

Summary (from the reference record of this pathway):
Some of the most prevalent fatty acids in lipid storage tissues, such as linoleate and α-linolenate, contain cis-double bonds on even-numbered carbons. When such fatty acids are processed by the first enzyme of the core β-oxidation pathway, short-chain acyl-CoA oxidase (see fatty acid β-oxidation II (peroxisome)), they are converted into a (2E,4Z)-2,4-dienoyl-CoA. This intermediate cannot proceed directly through the core β-oxidation pathway, and must be processed via either of two alternative routes. In the first route a (2E,4Z)-2,4-dienoyl-CoA enters the so called reductase/isomerase pathway, which involves the enzymes 2,4-dienoyl-CoA reductase and delta-3, delta2-enoyl-CoA isomerase. In this route the dienoyl-CoA is converted to a (2E)-2-enoyl-CoA, which can be processed further by the core β-oxidation pathway. Alternatively, a (2E,4Z)-2,4-dienoyl-CoA can be converted to a (2Z)-2-enoyl-CoA through one more cycle of core beta-oxidation pathway. A cis-2-enoyl-CoA cannot be completely degraded via the core β-oxidation pathway since its hydratation yields a 2,3,4-saturated (3R)-3-hydroxyacyl-CoA which is not a substrate for ENZRXN-12592. Thus, the D-3-hydroxyacyl-CoA enters the so called epimerase pathway that involves converting a 2,3,4-saturated (3R)-3-hydroxyacyl-CoA to a 2,3,4-saturated (3S)-3-hydroxyacyl-CoA by ENZRXN-12606. Alternatively, this conversion can be performed by two stereo-specific enoyl-CoA hydratases. The L-3-hydroxyacyl-CoA then returns to the core β-oxidation pathway for complete degradation. The ENZRXN-12609 and ENZRXN-12606 activities, together with two enzyme activities also found in the core β-oxidation pathway, namely ENZRXN-12601 (2-enoyl-CoA hydratase I) and ENZRXN-12592, are attributed to a single multifunctional protein (MFP). Studies in Cucumis sativus cotyledon suggested the epimerase pathway is much more effective than the reductase/isomerase pathway [PMID 1879422], whereas studies in Arabidopsis thaliana indicated that both pathways have a similar contribution [PMID 11080293].
